Organism: Tarenaya hassleriana
Source: MapMan bin assignment (PLAZA 5.0)

Genes assigned to this bin (1):
- THA.LOC104819090

MapMan bin: Enzyme classification > EC_1 oxidoreductases > EC_1.5 oxidoreductase acting on CH-NH group of donor
Identifier: 50.1.5
Parent bin: Enzyme classification > EC_1 oxidoreductases
